Other types of O-glycan biosynthesis - Lentzea guizhouensis
KEGG pathway led00514
Organism: Lentzea guizhouensis (Prokaryotes > Bacteria > Actinomycetota > Lentzea)
The steps and any description are KEGG's general ones. This genome's genes are matched to them by orthology.
Class: Metabolism > Glycan biosynthesis and metabolism

[Reactions]
* Dolichyl phosphate D-mannose + [Protein]-L-serine <=> Dolichyl phosphate + G13027 (R07620, EC 2.4.1.109). Catalysed by dolichyl-phosphate-mannose-protein mannosyltransferase: BBK82_10530.
